Ubiquinone and other terpenoid-quinone biosynthesis in Actinobacteria bacterium IMCC26256
Subsystem of KBase model GCF_001023575.1, a genome-scale metabolic model of Actinobacteria bacterium IMCC26256. It holds 14 reactions and 7 genes.
The model file names no subsystems; reactions are grouped by the subsystem or pathway that their identifiers have in BiGG, VMH, KEGG or MetaCyc, so a group may be only a fragment of its pathway.

1. L-Tyrosine:2-oxoglutarate aminotransferase, EC 2.6.1.1, 2.6.1.5, 2.6.1.57
   2-Oxoglutarate + L-Tyrosine <-> L-Glutamate + p-hydroxyphenylpyruvate  (cytosol)
   Genes: (IMCC26256_RS03275 and IMCC26256_RS04590) or IMCC26256_RS06200

2. Chorismate hydroxymutase, EC 5.4.4.2, 5.4.99.6
   Chorismate <-> Isochorismate  (cytosol)
   Genes: IMCC26256_RS09330 or IMCC26256_RS09330

3. 2-succinyl-5-enolpyruvyl-6-hydroxy-3-cyclohexene-1-carboxylate synthase, EC 2.2.1.9
   2-Oxoglutarate + H+ + Isochorismate -> CO2 + 2-Succinyl-5-enolpyruvyl-6-hydroxy-3-cyclohexene-1-carboxylate  (cytosol)
   Genes: IMCC26256_RS09340

4. 2-succinyl-6-hydroxy-2,4-cyclohexadiene-1-carboxylate synthase, EC 4.2.99.20
   2-Succinyl-5-enolpyruvyl-6-hydroxy-3-cyclohexene-1-carboxylate -> Pyruvate + SHCHC  (cytosol)

5. (1R,6R)-6-hydroxy-2-succinylcyclohexa-2,4-diene-1-carboxylate hydrolyase (2-succinylbenzoate-forming), EC 4.2.1.113
   SHCHC -> H2O + Succinylbenzoate  (cytosol)
   Genes: IMCC26256_RS02545

6. O-Succinylbenzoate:CoA ligase (AMP-forming), EC 6.2.1.26
   ATP + CoA + Succinylbenzoate -> PPi + AMP + H+ + Succinylbenzoyl-CoA  (cytosol)

7. O-Succinylbenzoyl-CoA 1,4-dihydroxy-2-naphthoate-lyase, EC 4.1.3.36
   Succinylbenzoyl-CoA -> CoA + 1-4-Dihydroxy-2-naphthoate  (cytosol)
   Genes: IMCC26256_RS02530

8. 4-(2-carboxyphenyl)-4-oxobutanoyl-CoA dehydratase (cyclizing), EC 4.1.3.36
   H+ + Succinylbenzoyl-CoA -> H2O + 1,4-Dihydroxy-2-naphthoyl-CoA  (cytosol)
   Genes: IMCC26256_RS02530

9. S-adenosyl-L-methionine:3-(all-trans-octaprenyl)benzene-1,2-diol 2-O-methyltransferase, EC 2.1.1.222
   S-Adenosyl-L-methionine + 2-Octaprenyl-6-hydroxyphenol -> S-Adenosyl-homocysteine + H+ + 2-Octaprenyl-6-methoxyphenol  (cytosol)

10. all-trans-octaprenyl-diphosphate:4-hydroxybenzoate 3-octaprenyltransferase, EC 2.5.1.-, 2.5.1.39
   4-Hydroxybenzoate + Farnesylfarnesylgeraniol -> PPi + H+ + 3-Octaprenyl-4-hydroxybenzoate  (cytosol)

11. 3-octaprenyl-4-hydroxybenzoate carboxy-lyase, EC 4.1.1.-
   H+ + 3-Octaprenyl-4-hydroxybenzoate -> CO2 + 2-Octaprenylphenol  (cytosol)

12. rxn03397_c0, EC 2.1.1.201
   S-Adenosyl-L-methionine + 2-Octaprenyl-6-methoxy-1,4-benzoquinone -> S-Adenosyl-homocysteine + H+ + 2-Octaprenyl-3-methyl-6-methoxy-1,4-benzoquinone  (cytosol)

13. 2-Octaprenyl-3-methyl-6-methoxy-1,4-benzoquinone ,NADPH2:oxygen oxidoreductase, EC 1.14.13.-
   NADPH + O2 + H+ + 2-Octaprenyl-3-methyl-6-methoxy-1,4-benzoquinone -> H2O + NADP + 2-Octaprenyl-3-methyl-5-hydroxy-6-methoxy-1,4-benzoquinone  (cytosol)

14. 3-demethylubiquinone-9 3-o-methyltransferase, EC 2.1.1.64
   S-Adenosyl-L-methionine + 2-Octaprenyl-3-methyl-5-hydroxy-6-methoxy-1,4-benzoquinone -> S-Adenosyl-homocysteine + H+ + Ubiquinone-8  (cytosol)